ajugose biosynthesis II (galactinol-independent)

Organism: Medicago truncatula
Source: MtruncatulaCyc table of 20230103 (computationally predicted pathway/genome database)

Reaction steps:
1. 2 raffinose => stachyose + sucrose (EC 2.4.1; RXN-8287)
   enzyme: stachyose synthase, encoded by MtrunA17_Chr8g0381451
2. 2 stachyose => verbascose + raffinose (EC 2.4.1; RXN-8286)
   enzyme: verbascose synthase, encoded by MtrunA17_Chr8g0381451
3. 2 verbascose => ajugose + stachyose (EC 2.4.1; RXN-8285)
   enzyme: ajugose synthase, encoded by MtrunA17_Chr8g0381451

Genes (1): MtrunA17_Chr8g0381451

Identifier: PWY-5343
Synonyms: verbascose biosynthesis II (galactinol-independent); ajugose biosynthesis II (via galactan:galactan galactosyltransferase)
Pathway class: Oligosaccharide Biosynthesis
Evidence in the reference record: computational

Summary (from the reference record of this pathway):
General Information: verbascose and ajugose are two members of the so-called 'raffinose series' of sucrosyl oligosaccharides (also known as raffinose family oligosaccharides, RFOs). Sucrosyl oligosaccharides represent a large portion of primary oligosaccharides in plants (defined as oligosaccharides synthesized by the action of a glycosyl transferase that mediates the transfer of a glycopyranosyl residue to either the glucopyranosyl or fructofuranosyl moiety of sucrose. They are differentiated from secondary oligosaccharides which are generated by the hydrolysis of higher oligosaccharides, polysaccharides or heterosides. For review, see ). Members of the raffinose series occur at least in traces in each plant family; it is one of the most widespread sucrosyl oligosaccharide series in flowering plants and might even be ubiquitous (see for review). This series comprises raffinose, stachyose, verbascose,ajugose (see also ajugose biosynthesis I (galactinol-dependent)) as well as several other compounds with a higher degree of polymerization (DP; the highest is a nonasaccharide; none of these higher-DP oligosaccharides in the series have not yet been named). The sugars of this series consist of α1,6-linked chains of D-galactose attached to the 6-glucosyl position of sucrose. They are synthesized in leaves, roots and tubers. Raffinose and stachyose are the two most commonly found oligosaccharides of this series (see stachyose biosynthesis). However, higher RFOs with DP are also found in certain species such as the frost-hardy Ajuga reptans, in which both short-chain and long-chain RFOs are present and have been speculated to act as antifreeze or antisalt agents [PMID 12232288, 12228647, 12223871, 10758476]. The biosynthesis of higher-DP RFOs appears to occurs via two routes: one is dependent on galactinol, and requires enzymes similar to that of the stachyose biosynthesis pathway, the other does not appear to require galactinol (this pathway). This latter route has been discovered recently [PMID 12232288, 12060258]. Enzymes of the pathway: A single enzyme has been described that can catalyze all the polymerization steps of this pathway. This enzyme, galactan:galactan galactosyltransferase, catalyzes the chain elongation of RFOs by transferring a terminal α-galactosyl residue from one RFO molecule to another instead of using galactinol as galactosyl donor [PMID 12060258, 15034167].
